# Amino sugar and nucleotide sugar metabolism - Serratia surfactantfaciens
KEGG pathway ssur00520
Organism: Serratia surfactantfaciens (Prokaryotes > Bacteria > Enterobacteria > Serratia)
Derived from the reference map by orthology, which does not show that the pathway is active here.
Only part of this genome's gene assignments is listed here.
Class: Metabolism > Glycan biosynthesis and metabolism

UDP-MurNAc biosynthesis, Fru-6P => UDP-MurNAc (module M00995, complete in this genome)
1) D-Fructose 6-phosphate => D-Glucosamine 6-phosphate. L-Glutamine + D-Fructose 6-phosphate <=> L-Glutamate + D-Glucosamine 6-phosphate (R00768, EC 2.6.1.16). Catalysed by glutamine---fructose-6-phosphate transaminase (isomerizing): ATE40_020805.
2) D-Glucosamine 6-phosphate <=> alpha-D-Glucosamine 1-phosphate. alpha-D-Glucosamine 1-phosphate <=> D-Glucosamine 6-phosphate (R02060, EC 5.4.2.10). Catalysed by phosphoglucosamine mutase: ATE40_022825.
3) alpha-D-Glucosamine 1-phosphate => N-Acetyl-alpha-D-glucosamine 1-phosphate. Acetyl-CoA + alpha-D-Glucosamine 1-phosphate <=> CoA + N-Acetyl-alpha-D-glucosamine 1-phosphate (R05332, EC 2.3.1.157). Catalysed by bifunctional UDP-N-acetylglucosamine pyrophosphorylase / glucosamine-1-phosphate N-acetyltransferase: ATE40_020800.
4) N-Acetyl-alpha-D-glucosamine 1-phosphate => UDP-N-acetyl-alpha-D-glucosamine. UTP + N-Acetyl-alpha-D-glucosamine 1-phosphate <=> Diphosphate + UDP-N-acetyl-alpha-D-glucosamine (R00416, EC 2.7.7.23). Catalysed by bifunctional UDP-N-acetylglucosamine pyrophosphorylase / glucosamine-1-phosphate N-acetyltransferase: ATE40_020800.
5) UDP-N-acetyl-alpha-D-glucosamine => UDP-N-acetyl-3-(1-carboxyvinyl)-D-glucosamine. Phosphoenolpyruvate + UDP-N-acetyl-alpha-D-glucosamine <=> UDP-N-acetyl-3-(1-carboxyvinyl)-D-glucosamine + Orthophosphate (R00660, EC 2.5.1.7). Catalysed by UDP-N-acetylglucosamine 1-carboxyvinyltransferase: ATE40_018125.
6) UDP-N-acetyl-3-(1-carboxyvinyl)-D-glucosamine => UDP-N-acetylmuramate. Reaction R03191 or R03192.

UDP-Glc biosynthesis, Glc => UDP-Glc (module M00549, complete in this genome)
1) alpha-D-Glucose => alpha-D-Glucose 6-phosphate. ATP + alpha-D-Glucose <=> ADP + alpha-D-Glucose 6-phosphate (R01786, EC 2.7.1.2). Catalysed by glucokinase: ATE40_014260.
2) alpha-D-Glucose 6-phosphate <=> D-Glucose 1-phosphate. D-Glucose 1-phosphate <=> alpha-D-Glucose 6-phosphate (R00959, EC 5.4.2.2). Catalysed by phosphoglucomutase: ATE40_002770.
3) D-Glucose 1-phosphate <=> UDP-glucose. UTP + D-Glucose 1-phosphate <=> Diphosphate + UDP-glucose (R00289, EC 2.7.7.9). Catalysed by UTP--glucose-1-phosphate uridylyltransferase: ATE40_004605.

UDP-GlcA/GalA biosynthesis, UDP-Glc => UDP-GlcA => UDP-GalA (module M00999, complete in this genome)
1) UDP-glucose => UDP-glucuronate. UDP-glucose + H2O + 2 NAD+ <=> UDP-glucuronate + 2 NADH + 2 H+ (R00286, EC 1.1.1.22). Catalysed by UDPglucose 6-dehydrogenase: ATE40_010220.
2) UDP-glucuronate <=> UDP-D-galacturonate (R01385, EC 5.1.3.6). Catalysed by UDP-glucuronate 4-epimerase: ATE40_010215.

GDP-Man biosynthesis, Fru-6P => GDP-Man (module M01000, complete in this genome)
1) D-Fructose 6-phosphate <=> D-Mannose 6-phosphate. Reaction R00772.
2) D-Mannose 6-phosphate <=> D-Mannose 1-phosphate (R01818, EC 5.4.2.8). Catalysed by phosphomannomutase: ATE40_004670.
3) D-Mannose 1-phosphate <=> GDP-mannose. GTP + D-Mannose 1-phosphate <=> Diphosphate + GDP-mannose (R00885, EC 2.7.7.13). Catalysed by mannose-1-phosphate guanylyltransferase: ATE40_004665.

Further reactions
1,6-Anhydro-N-acetyl-beta-muramate => N-Acetylmuramic acid 6-phosphate. ATP + 1,6-Anhydro-N-acetyl-beta-muramate + H2O <=> ADP + N-Acetylmuramic acid 6-phosphate (R12755, EC 2.7.1.170). Catalysed by anhydro-N-acetylmuramic acid kinase: ATE40_007950.
alpha-D-Galactose 1-phosphate <=> UDP-alpha-D-galactose. UDP-glucose + alpha-D-Galactose 1-phosphate <=> D-Glucose 1-phosphate + UDP-alpha-D-galactose (R00955, EC 2.7.7.12). Catalysed by UDPglucose--hexose-1-phosphate uridylyltransferase: ATE40_003080.
UDP-glucose <=> UDP-alpha-D-galactose (R00291, EC 5.1.3.2). Catalysed by UDP-glucose 4-epimerase: ATE40_004675.
UDP-N-acetyl-alpha-D-glucosamine <=> UDP-N-acetyl-D-mannosamine (R00420, EC 5.1.3.14). Catalysed by UDP-N-acetylglucosamine 2-epimerase (non-hydrolysing): ATE40_021540.
Chitin => N-Acetyl-D-glucosamine. Chitin + H2O <=> N-Acetyl-D-glucosamine + Chitin (R01206, EC 3.2.1.14). Catalysed by chitinase: ATE40_002695, ATE40_010325.
N-Acetyl-D-glucosamine 6-phosphate => D-Glucosamine 6-phosphate. N-Acetyl-D-glucosamine 6-phosphate + H2O <=> D-Glucosamine 6-phosphate + Acetate (R02059, EC 3.5.1.25). Catalysed by N-acetylglucosamine-6-phosphate deacetylase: ATE40_002710.
N-Acetyl-D-glucosamine => N-Acetyl-D-glucosamine 6-phosphate. Protein N(pi)-phospho-L-histidine + N-Acetyl-D-glucosamine <=> Protein histidine + N-Acetyl-D-glucosamine 6-phosphate (R05199, EC 2.7.1.193). Catalysed by sugar PTS system EIIA component: ATE40_014455; N-acetylglucosamine PTS system EIICBA or EIICB component: ATE40_002720.
Chitin => Chitobiose. Chitin + H2O <=> Chitobiose + Chitin (R02334, EC 3.2.1.14). Catalysed by chitinase: ATE40_002695, ATE40_010325.
Chitobiose => N-Acetyl-D-glucosamine. Chitobiose + H2O <=> 2 N-Acetyl-D-glucosamine (R00022, EC 3.2.1.52). Catalysed by hexosaminidase: ATE40_002740.
N-Acetylmuramate => N-Acetylmuramic acid 6-phosphate. N-Acetylmuramate + Protein N(pi)-phospho-L-histidine <=> N-Acetylmuramic acid 6-phosphate + Protein histidine (R08559, EC 2.7.1.192). Catalysed by sugar PTS system EIIA component: ATE40_014455.
alpha-D-Glucose 6-phosphate <=> beta-D-Fructose 6-phosphate (R02740, EC 5.3.1.9). Catalysed by glucose-6-phosphate isomerase: ATE40_018780.
alpha-D-Glucose 6-phosphate <=> D-Fructose 6-phosphate (R13199, EC 5.3.1.9). Catalysed by glucose-6-phosphate isomerase: ATE40_018780.
D-Glucose 1-phosphate <=> ADP-glucose. ATP + D-Glucose 1-phosphate <=> Diphosphate + ADP-glucose (R00948, EC 2.7.7.27). Catalysed by glucose-1-phosphate adenylyltransferase: ATE40_019595.
D-Mannose => D-Mannose 6-phosphate. Protein N(pi)-phospho-L-histidine + D-Mannose <=> Protein histidine + D-Mannose 6-phosphate (R02630, EC 2.7.1.191). Catalysed by mannose PTS system EIIAB component: ATE40_010770.
D-Glucose => alpha-D-Glucose 6-phosphate. Protein N(pi)-phospho-L-histidine + D-Glucose <=> Protein histidine + alpha-D-Glucose 6-phosphate (R02738, EC 2.7.1.199). Catalysed by sugar PTS system EIIA component: ATE40_014455; glucose PTS system EIICB or EIICBA component: ATE40_006135; maltose/glucose PTS system EIICB component: ATE40_008140.
N-Acetyl-D-galactosamine => N-Acetyl-D-galactosamine 6-phosphate. N-Acetyl-D-galactosamine + Protein N(pi)-phospho-L-histidine <=> N-Acetyl-D-galactosamine 6-phosphate + Protein histidine (R08366, EC 2.7.1.-). Catalysed by N-acetylgalactosamine PTS system EIIB component: ATE40_016545.

Modules complete in this genome
UDP-Glc biosynthesis, Glc => UDP-Glc (M00549)
UDP-Gal biosynthesis, Gal => UDP-Gal (M00554)
UDP-GlcNAc biosynthesis, prokaryotes, Fru-6P => UDP-GlcNAc (M00909)
UDP-MurNAc biosynthesis, Fru-6P => UDP-MurNAc (M00995)
UDP-GlcA/GalA biosynthesis, UDP-Glc => UDP-GlcA => UDP-GalA (M00999)
UDP-Galf biosynthesis, UDP-Glc => UDP-Galf (M01004)
GDP-Man biosynthesis, Fru-6P => GDP-Man (M01000)
